Regulation of Expression and Function of Type I Classical Cadherins

Organism: Gallus gallus
Source: Reactome R-GGA-9764274; GO: regulation of cell-cell adhesion mediated by cadherin (GO:2000047)

Inferred computationally, by protein orthology, from the curated human pathway; names of forms and residue numbers follow that pathway's proteins.

Part of: Regulation of Homotypic Cell-Cell Adhesion
Sub-pathways:
- Regulation of CDH1 Expression and Function

PMID: 28507022, 28268172, 22555008, 25276428, 38045551

Participating genes (sub-pathways included) (94): A0A8V0YLZ9, ADRM1, ARHGAP33, BANP, CANX, CBLL1, CDH1, CTBP1, CTBP2, CTNNA1, CTNNB1, CTNND1, CTSB, CTSL, CTSS, DAD1, DDOST, DNTTIP1, EED, EPS15, EZH2, FURIN, FYN, H2A-IX, H2AC32, H2AX, H2B-I, H2B-V, H2B-VII, H2B-VIII, H2BK1, H3-I, H3-IX, H4-I, HDAC1, HDAC2, HIST1H2B5L, JUP, KDM1A, KMT5A, MDM2, MOGS, MPHOSPH8, MTBP, PCSK6, PCSK7, PIP5K1C, POMT1, POMT2, PSMA1, PSMA2, PSMA5, PSMA6, PSMA7, PSMB1, PSMB4, PSMC1, PSMC3, PSMC5, PSMC6, PSMD1, PSMD11, PSMD12, PSMD13, PSMD14, PSMD2, PSMD3, PSMD6, PSMD7, PSMD8, RACK1, RBBP4, RCJMB04_2j13, RCJMB04_6b22, RCJMB04_6o16, RPN1, RPN2, RPS27A, SEC11A, SEC11C, SIRT1, SMARCA4, SPCS1, SPCS3, SRC, SUZ12, TLE1, TMEM258, TWIST1, UBA52, VCL, ZEB1, ZMYM2, cpsmb7